# Cell cycle organisation > mitosis and meiosis > chromatin condensation > condensin I complex > component CAP-G

Organism: Avicennia marina
Source: MapMan bin assignment (PLAZA 5.0)

Genes assigned to this bin (1):
- MSTRG.15661

Identifier: 13.3.1.2.2
Parent bin: Cell cycle organisation > mitosis and meiosis > chromatin condensation > condensin I complex
